One subsystem of Gut microbiome atlas model msp_1116, a genome-scale metabolic model of unclassified Sutterella (metagenomic species pangenome msp_1116): 13 reactions.
The model file names no subsystems; reactions are grouped by the subsystem or pathway that their identifiers have in BiGG, VMH, KEGG or MetaCyc, so a group may be only a fragment of its pathway.

1. (R)-Mevalonate:NADP+ oxidoreductase (CoA acylating), EC 1.1.1.34
   2 NADP + CoA + Mevalonic acid ⇌ 2 NADPH + 2 H+ + HMG-CoA  (cytosol)

2. ATP:(R)-5-phosphomevalonate phosphotransferase, EC 2.7.4.2
   ATP + 5-phosphomevalonate ⇌ ADP + 5-diphosphomevalonate  (cytosol)

3. ATP:(R)-5-diphosphomevalonate carboxy-lyase (dehydrating), EC 4.1.1.33
   ATP + 5-diphosphomevalonate → ADP + Phosphate + CO2 + Isopentenyldiphosphate  (cytosol)

4. Isopentenyl-diphosphate delta3-delta2-isomerase, EC 5.3.3.2
   Isopentenyldiphosphate ⇌ DMAPP  (cytosol)

5. Dimethylallyl-diphosphate:isopentenyl-diphosphate, EC 2.5.1.1, 2.5.1.10, 2.5.1.29
   Isopentenyldiphosphate + DMAPP → PPi + Geranyldiphosphate  (cytosol)

6. Geranyl-diphosphate:isopentenyl-diphosphate geranyltrans-transferase, EC 2.5.1.1, 2.5.1.10, 2.5.1.29
   Isopentenyldiphosphate + Geranyldiphosphate → PPi + Farnesyldiphosphate  (cytosol)

7. decaprenyl synthase, EC 2.5.1.91
   7 Isopentenyldiphosphate + Farnesyldiphosphate → 7 PPi + all trans Decaprenyl diphosphate  (cytosol)

8. di-trans,poly-cis-Decaprenyl-diphosphate:isopentenyl-diphosphate, EC 2.5.1.31
   7 Isopentenyldiphosphate + trans,trans,cis-Geranylgeranyl diphosphate → 7 PPi + Bactoprenyl diphosphate  (cytosol)

9. CTP: 2-C-Methyl-D-erythritol 4-phosphate cytidylyltransferase, EC 2.7.7.60
   CTP + 2-C-methyl-D-erythritol4-phosphate ⇌ PPi + 4--cytidine5-diphospho-2-C-methyl-D-erythritol  (cytosol)

10. ATP: 4-(Cytidine 5'-diphospho)-2-C-methyl-D-erythritol, EC 2.7.1.148
   ATP + 4--cytidine5-diphospho-2-C-methyl-D-erythritol ⇌ ADP + 2-phospho-4--cytidine5-diphospho-2-C-methyl-D-erythritol  (cytosol)

11. 1-Deoxy-D-xylulose-5-phosphate isomeroreductase, EC 1.1.1.267
   NADP + 2-C-methyl-D-erythritol4-phosphate ⇌ NADPH + H+ + 1-deoxy-D-xylulose5-phosphate  (cytosol)

12. isopentenyl-diphosphate:NAD(P)+ oxidoreductase, EC 1.17.1.2
   NADPH + H+ + 1-Hydroxy-2-methyl-2-butenyl 4-diphosphate → H2O + NADP + Isopentenyldiphosphate  (cytosol)

13. 1-hydroxy-2-methyl-2-(E)-butenyl 4-diphosphate reductase (dmpp), EC 1.17.1.2
   NADH + H+ + 1-Hydroxy-2-methyl-2-butenyl 4-diphosphate → H2O + NAD + DMAPP  (cytosol)

Subsystem: Terpenoid backbone biosynthesis